Fatty acids biosynthesis in Parvicella tangerina AS29M-1

Genome GCF_907165195.1 (Bacteroidota); 14 of 15 orthologous groups present.

- AccA, Acetyl-CoA carboxylase alpha subunit (COG0825; EC 6.4.1.2): NYQ84_RS10505 (WP_258542348.1, 320 aa)
- AccB, Biotin carboxyl carrier protein (COG0511): NYQ84_RS15545 (WP_258543333.1, 174 aa)
- AccD, Acetyl-CoA carboxylase beta subunit (COG0777; EC 6.4.1.2): NYQ84_RS03320 (WP_258540897.1, 280 aa)
- FabD, Malonyl CoA-acyl carrier protein transacylase (COG0331; EC 2.3.1.39): NYQ84_RS04575 (WP_258541139.1, 296 aa)
- FabH, 3-oxoacyl-[acyl-carrier-protein] synthase III (COG0332; EC 2.3.1.41;EC 2.3.1.180): NYQ84_RS04340 (WP_258541093.1, 348 aa), NYQ84_RS04350 (WP_258541095.1, 334 aa), NYQ84_RS15550 (WP_258543334.1, 331 aa)
- FabG, 3-oxoacyl-[acyl-carrier-protein] reductase (COG1028; EC 1.1.1.100): NYQ84_RS04335 (WP_258541092.1, 249 aa), NYQ84_RS06425 (WP_258541499.1, 248 aa), NYQ84_RS15260 (WP_258543278.1, 262 aa)
- FabA, 3-hydroxymyristoyl/3-hydroxydecanoyl-[acyl carrier protein] dehydratase (COG0764; EC 4.2.1.59): NYQ84_RS17305 (WP_258543673.1, 465 aa)
- FabI, Enoyl-[acyl-carrier-protein] reductase (COG0623; EC 1.3.1.9): NYQ84_RS09050 (WP_258542020.1, 268 aa)
- FabB, 3-oxoacyl-[acyl-carrier-protein] synthase (COG0304; EC 2.3.1.41): NYQ84_RS14325 (WP_258543099.1, 415 aa)
- PaaJ, Acetyl-CoA acetyltransferase (COG0183; EC 2.3.1.9): NYQ84_RS01305 (WP_258540504.1, 402 aa), NYQ84_RS10660 (WP_258542385.1, 391 aa), NYQ84_RS13135 (WP_258542871.1, 391 aa)
- FadB, 3-hydroxyacyl-CoA dehydrogenase (COG1250; EC 1.1.1.35): NYQ84_RS00925 (WP_258540430.1, 296 aa), NYQ84_RS05370 (WP_258543797.1, 384 aa), NYQ84_RS10670 (WP_258542388.1, 795 aa)
- CaiD, Enoyl-CoA hydratase/carnithine racemase (COG1024; EC 4.2.1.17;EC 4.2.1.149): NYQ84_RS00440 (WP_258540334.1, 260 aa), NYQ84_RS08620 (WP_258541926.1, 261 aa), NYQ84_RS10670 (WP_258542388.1, 795 aa), NYQ84_RS15785 (WP_258543381.1, 258 aa)
- CaiA, Acyl-CoA dehydrogenase (COG1960; EC 1.3.99.-): NYQ84_RS00295 (WP_258540305.1, 562 aa), NYQ84_RS02920 (WP_258540819.1, 379 aa), NYQ84_RS08710 (WP_258541942.1, 379 aa), NYQ84_RS10650 (WP_258542384.1, 599 aa), NYQ84_RS14520 (WP_258543136.1, 392 aa), NYQ84_RS17800 (WP_258543770.1, 384 aa)
- AcpP, Acyl carrier protein (COG0236): NYQ84_RS05215 (WP_258541264.1, 81 aa), NYQ84_RS14330 (WP_258543100.1, 77 aa)
Not found in this genome: AccC (COG0439)
